Organism: Trifolium pratense
Source: MapMan bin assignment (PLAZA 5.0)

3'-hydroxylase (2):
TPR.G2040, TPR.G31145

Flavanone 3-hydroxylase (1):
TPR.G39926

MapMan bin: Secondary metabolism > phenolics > flavonoid biosynthesis > dihydroflavonols
Identifier: 9.2.2.5
Parent bin: Secondary metabolism > phenolics > flavonoid biosynthesis
Child terms with annotated genes: Secondary metabolism > phenolics > flavonoid biosynthesis > dihydroflavonols > flavonoid 3'-hydroxylase (2); Secondary metabolism > phenolics > flavonoid biosynthesis > dihydroflavonols > flavanone 3-hydroxylase (1)
